Succinyl-CoA degradation in Psilocybe cf. subviscida

Class: Ketone metabolism. Proteins placed by automatic annotation (unreviewed entries).

Sub-pathway: acetoacetyl-CoA from succinyl-CoA
Step 1 of 1: 3-oxoacid CoA-transferase (EC 2.8.3.5). Genes: D9619_000269 (A0A8H5BDV8)
  a 3-oxo acid + succinyl-CoA = a 3-oxoacyl-CoA + succinate [RHEA:24564]
